Fatty acid beta-oxidation in Maribacter orientalis

Class: Lipid metabolism. Proteins placed by automatic annotation (unreviewed entries).

Member: 3-hydroxyacyl-CoA dehydrogenase (EC 1.1.1.35). Genes: SAMN04488008_101429 (A0A1H7GSM1)
  a (3S)-3-hydroxyacyl-CoA + NAD(+) = a 3-oxoacyl-CoA + NADH + H(+) [RHEA:22432]
